L-tryptophan degradation via kynurenine pathway in Sagittula stellata E-37

Class: Amino-acid degradation. Proteins placed by automatic annotation (unreviewed entries).

Sub-pathway: L-kynurenine from L-tryptophan
Step 1 of 2: tryptophan 2,3-dioxygenase (EC 1.13.11.11). Genes: kynA (SSE37_00170, A3K780)
  L-tryptophan + O2 = N-formyl-L-kynurenine [RHEA:24536]
